One subsystem of EMBL GEMs Thermovirga lienii DSM 17291, a genome-scale metabolic model of Thermovirga lienii DSM 17291: 5 reactions and 3 genes.
The model file names no subsystems; reactions are grouped by the subsystem or pathway that their identifiers have in BiGG, VMH, KEGG or MetaCyc, so a group may be only a fragment of its pathway.

1. Hydroxyacylglutathione hydrolase, EC 3.1.2.6
   H2O + (R)-S-Lactoylglutathione → Reduced glutathione + H+ + D-Lactate  (cytosol)
   Genes: WP_014162773.1 or WP_041445867.1

2. Methylglyoxal synthase, EC 4.2.3.3
   Dihydroxyacetone phosphate → Methylglyoxal + Phosphate  (cytosol)
   Genes: none (spontaneous)

3. Aldose reductase (methylglyoxal), EC 1.1.1.-
   H+ + Methylglyoxal + Nicotinamide adenine dinucleotide phosphate - reduced → Acetol + Nicotinamide adenine dinucleotide phosphate  (cytosol)

4. D-Lactaldehyde:NAD+ 1-oxidoreductase, EC 1.1.1.79
   H+ + Methylglyoxal + Nicotinamide adenine dinucleotide - reduced → D-Lactaldehyde + Nicotinamide adenine dinucleotide  (cytosol)
   Genes: WP_014162381.1

5. Lacaldehyde reductase (R-propane-1,2-diol forming), EC 1.1.1.77
   H+ + D-Lactaldehyde + Nicotinamide adenine dinucleotide - reduced ⇌ (R)-Propane-1,2-diol + Nicotinamide adenine dinucleotide  (cytosol)

Subsystem: Methylglyoxal Metabolism